EMBL GEMs Clostridium frigidicarnis DSM 12271, a genome-scale metabolic model of Clostridium frigidicarnis DSM 12271: subsystems with one or two reactions
The model file names no subsystems; reactions are grouped by the subsystem or pathway that their identifiers have in BiGG, VMH, KEGG or MetaCyc, so a group may be only a fragment of its pathway.

Aromatic Acid Breakdown
1. HPA permease
   H+ [periplasm] + 3 Hydroxyphenylacetic acid [periplasm] => H+ [cytosol] + 3 Hydroxyphenylacetic acid [cytosol]
   Genes: WP_090042579.1
2. HPA monooxygenase, EC 1.14.14.9
   H+ + Nicotinamide adenine dinucleotide - reduced + O2 + 3 Hydroxyphenylacetic acid => H2O + Nicotinamide adenine dinucleotide + 3-4-Dihydroxyphenylacetate  (cytosol)

Aromatic Compounds Degradation, B Ketoadipate pathway
1. 3-oxoadipate CoA-transferase, EC 2.8.3.6
   Succinyl-CoA + 3-Oxoadipate => 3-Oxoadipyl-CoA + Succinate  (cytosol)

Benzoate degradation
1. 3-oxoadipyl-CoA thiolase, EC 2.3.1.174
   Coenzyme A + 3-Oxoadipyl-CoA => Acetyl-CoA + Succinyl-CoA  (cytosol)
   Genes: WP_090041854.1

Carbohydrate Metabolism
1. Acetolactate decarboxylase, EC 4.1.1.5
   (S)-2-Acetolactate + H+ => CO2 + R Acetoin  (cytosol)
   Genes: WP_090042602.1

Fatty Acid Degradation
1. Acyl-CoA dehydrogenase (butanoyl-CoA), EC 1.3.99.2
   Crotonoyl-CoA + H+ + Nicotinamide adenine dinucleotide - reduced => Butanoyl-CoA + Nicotinamide adenine dinucleotide  (cytosol)
   Genes: WP_090039746.1 or WP_090040583.1 or WP_090043176.1
2. Acyl-CoA dehydrogenase (hexanoyl-CoA), EC 1.3.1.44
   H+ + Trans-Hex-2-enoyl-CoA + Nicotinamide adenine dinucleotide - reduced => Hexanoyl-CoA (n-C6:0CoA) + Nicotinamide adenine dinucleotide  (cytosol)
   Genes: WP_090039746.1 or WP_090043176.1

IMP Biosynthesis
1. Phosphoribosylaminoimidazole carboxylase, EC 4.1.1.21
   5-amino-1-(5-phospho-D-ribosyl)imidazole + CO2 <=> 5-amino-1-(5-phospho-D-ribosyl)imidazole-4-carboxylate + H+  (cytosol)
   Genes: WP_090040121.1

TCA cycle
1. Pyruvate dehydrogenase (dihydrolipoamide dehydrogenase) reversible, EC 1.8.1.4
   Nicotinamide adenine dinucleotide + Dihydrolipoamide => H+ + Nicotinamide adenine dinucleotide - reduced + Lipoamide  (cytosol)
   Genes: WP_090038930.1
2. Oxoglutarate dehydrogenase (lipoamide), EC 1.2.4.2
   2-Oxoglutarate + H+ + Lipoamide <=> CO2 + S Succinyldihydrolipoamide  (cytosol)

1 2 Propanediol Catabolism
1. Alcohol dehydrogenase Propanal, EC 1.1.1.202
   H+ + Nicotinamide adenine dinucleotide - reduced + Propanal <=> Nicotinamide adenine dinucleotide + 1-Propanol  (cytosol)
   Genes: WP_090039693.1 or WP_090040382.1

Tryptophan metabolism
1. Aldehyde dehydrogenase (indole-3-acetaldehyde, NAD), EC 1.2.1.3
   H2O + Nicotinamide adenine dinucleotide + Indole 3 acetaldehyde => 2 H+ + Nicotinamide adenine dinucleotide - reduced + Indole 3 acetate  (cytosol)
   Genes: WP_090041969.1
2. Tryptophan transaminase, EC 2.6.1.27
   2-Oxoglutarate + L-Tryptophan <=> L-Glutamate + Indolepyruvate  (cytosol)
   Genes: WP_090037444.1 or WP_090038295.1 or WP_090039003.1 or WP_090039396.1

Carbohydrates and related molecules
1. Aldehyde dehydrogenase  aminoacetaldehyde  NAD
   H2O + Nicotinamide adenine dinucleotide + Aminoacetaldehyde => Glycine + H+ + Nicotinamide adenine dinucleotide - reduced  (cytosol)
2. Salicin 6 phosphate glucohydrolase, EC 3.2.1.86
   H2O + Salicin 6-phosphate => D-Glucose 6-phosphate + 2 Hydroxymethyl phenol  (cytosol)
   Genes: WP_090041076.1

ATP-driven transport
1. L-arginine transport via ABC system, EC 3.6.3.21
   ATP [cytosol] + H2O [cytosol] + L-Arginine [extracellular space] => ADP [cytosol] + L-Arginine [cytosol] + H+ [cytosol] + Phosphate [cytosol]
   Genes: WP_090037887.1 and WP_090037890.1 and WP_090038844.1

Urea cycle/amino group metabolism
1. Arginase, EC 3.5.3.1
   L-Arginine + H2O => Ornithine + Urea  (cytosol)
   Genes: WP_090041735.1

ARG transport
1. Arginine/ornithine antiporter
   Ornithine [cytosol] + L-Arginine [extracellular space] <=> L-Arginine [cytosol] + Ornithine [extracellular space]
   Genes: WP_090041722.1

Alanine, aspartate and glutamate metabolism
1. Aspartate 4-decarboxylase, EC 4.1.1.12
   L-Aspartate + H+ => L-Alanine + CO2  (cytosol)
   Genes: WP_090038781.1

Glycine, serine and threonine metabolism
1. Betaine-aldehyde dehydrogenase, EC 1.2.1.8
   Betaine aldehyde + H2O + Nicotinamide adenine dinucleotide => Glycine betaine + 2 H+ + Nicotinamide adenine dinucleotide - reduced  (cytosol)
   Genes: WP_090043001.1
2. Glycine-cleavage complex, EC 1.4.4.2
   Glycine + H+ + Lipoylprotein => CO2 + S Aminomethyldihydrolipoylprotein  (cytosol)
   Genes: WP_090038924.1 and WP_090038926.1 and WP_090038928.1 and WP_090038930.1

Starch and sucrose metabolism
1. Beta-glucoside kinase
   ATP + H2O + Cellobiose => ADP + D-Glucose 6-phosphate + D-Glucose + H+  (cytosol)
   Genes: WP_090040675.1
2. Alpha glucosidase, EC 3.2.1.20
   H2O + Maltose => 2 D-Glucose  (cytosol)
   Genes: WP_090041681.1

Cellulose Metabolism
1. Cellobiose phosphorylase, EC 2.4.1.20
   Phosphate + Cellobiose <=> D-Glucose 1-phosphate + D-Glucose  (cytosol)
   Genes: WP_090041388.1

Other Amino Acid Metabolism
1. Choline dehydrogenase, EC 1.1.1.1
   Choline + Nicotinamide adenine dinucleotide => Betaine aldehyde + H+ + Nicotinamide adenine dinucleotide - reduced  (cytosol)
   Genes: WP_090040383.1

Alternate Carbon and Nitrogen source, Amines and Polyamines Metabolism
1. CHOLINE-SULFATASE-RXN, EC 3.1.6.6
   H2O + Choline sulfate => Choline + H+ + Sulfate  (cytosol)
   Genes: WP_090042341.1

cyanophycin metabolism
1. Cyanophycinase
   2 H2O + Cyanophycin (multi-Larginyl-poli [L--aspartic acid]) polimer (n+2) => L-Arginine + L-Aspartate + Cyanophycin (multi-Larginyl-poli [L--aspartic acid]) polimer (n)  (cytosol)
   Genes: WP_090041892.1
2. Cyanophycin sinthetase
   L-Arginine + L-Aspartate + 2 ATP + Cyanophycin (multi-Larginyl-poli [L--aspartic acid]) polimer (n) => 2 ADP + 2 H+ + 2 Phosphate + Cyanophycin (multi-Larginyl-poli [L--aspartic acid]) polimer (n+2)  (cytosol)
   Genes: WP_090041890.1

Folate biosynthesis
1. Dihydroneopterin aldolase
   Dihydroneopterin => Glycolaldehyde + 2 Amino 4 hydroxy 6 hydroxymethyl 7 8 dihydropteridine  (cytosol)
   Genes: WP_090039639.1
2. Dihydropteroate synthase
   4-Aminobenzoate + 2 Amino 4 hydroxy 6 hydroxymethyl 7 8 dihydropteridine => Dihydropteroate + H2O  (cytosol)
   Genes: WP_090039439.1

4 hydroxyphenylacetate catabolism
1. 3 4 dihydroxyphenylacetate 2 3 dioxygenase, EC 1.13.11.15
   O2 + 3-4-Dihydroxyphenylacetate => H+ + 2-Hydroxy-5-carboxymethylmuconate-Semialdehyde  (cytosol)
2. 5 carboxy 2 oxohept 3 enedioate decarboxylation
   H+ + 5-Carboxy-2-oxohept-3-enedioate => CO2 + 2-Hydroxyhepta-2-4-dienedioate  (cytosol)
   Genes: WP_090040990.1

Riboflavin metabolism
1. GTP cyclohydrolase II
   GTP + 3 H2O => Formate + 2 H+ + Diphosphate + 2 5 Diamino 6 hydroxy 4 5 phosphoribosylamino pyrimidine  (cytosol)
   Genes: WP_090040836.1
2. Diaminohydroxyphosphoribosylaminopyrimidine deaminase
   H+ + H2O + 2 5 Diamino 6 hydroxy 4 5 phosphoribosylamino pyrimidine => 5-Amino-6-(5'-phosphoribosylamino)uracil + Ammonium  (cytosol)
   Genes: WP_090040840.1

Pyrimidine catabolism
1. Dihydrouracil dehydrogenase (NADP), EC 1.3.1.2
   5,6-dihydrouracil + Nicotinamide adenine dinucleotide phosphate <=> H+ + Nicotinamide adenine dinucleotide phosphate - reduced + Uracil  (cytosol)
   Genes: WP_090042314.1

Fatty acid synthesis
1. Fatty acid biosynthesis (n-C20:0)
   3 H+ + Malonyl-[acyl-carrier protein] + 2 Nicotinamide adenine dinucleotide phosphate - reduced + Octadecanoyl-ACP (n-C18:0ACP) => Acyl carrier protein + CO2 + H2O + 2 Nicotinamide adenine dinucleotide phosphate + Eicosanoyl-ACP (n-C20:0)  (cytosol)

Wood Ljungadhl Pathway
1. Formate Dehydrogenase(Ferredoxin dependent)
   CO2 + H+ + Ferredoxin (reduced form 4:2) => Formate + Ferredoxin (oxidized form 4:2)  (cytosol)
   Genes: WP_090039060.1

Phosphate and sulfur
1. FMN dependent monooxygenase  taurine
   O2 + Taurine + Flavin mononucleotide reduced => FMN + H+ + H2O + Sulfite + Aminoacetaldehyde  (cytosol)

Membrane bioenergetics
1. FMN reductase  NADPH dependent
   FMN + H+ + Nicotinamide adenine dinucleotide phosphate - reduced => Nicotinamide adenine dinucleotide phosphate + Flavin mononucleotide reduced  (cytosol)
   Genes: WP_090042950.1

One carbon pool by folate
1. Glycine cleavage complex, EC 2.1.2.10
   5,6,7,8-Tetrahydrofolate + S Aminomethyldihydrolipoylprotein => 5,10-Methylenetetrahydrofolate + Ammonium + Dihydrolipolprotein  (cytosol)
   Genes: WP_090038923.1

Putative Transporters
1. 4-aminobutyrate/glutamate antiport
   4-Aminobutanoate [cytosol] + L-Glutamate [extracellular space] <=> L-Glutamate [cytosol] + 4-Aminobutanoate [extracellular space]
   Genes: WP_090038509.1

Glyoxylate Metabolism
1. Glycerate kinase, EC 2.7.1.31
   ATP + (R)-Glycerate => 3-Phospho-D-glycerate + ADP + H+  (cytosol)
   Genes: WP_090042288.1

Glyoxylate and dicarboxylate metabolism
1. Glycolate oxidase, EC 1.1.3.15
   Glycolate + O2 => Glyoxylate + Hydrogen peroxide  (cytosol)
   Genes: WP_090040024.1

Calvin cycle/Pentose phosphate pathway
1. Glyoxalase I; Ni-dependent, EC 4.4.1.5
   (R)-S-Lactoylglutathione <=> Reduced glutathione + Methylglyoxal  (cytosol)

Glutathione metabolism
1. Glutathione peridoxase, EC 1.11.1.9
   2 Reduced glutathione + Hydrogen peroxide => Oxidized glutathione + 2 H2O  (cytosol)
   Genes: WP_090042009.1

Nitrite metabolism
1. Hydroxylamine reductase, EC 1.7.99.1
   2 H+ + Nicotinamide adenine dinucleotide - reduced + Hydroxylamine => H2O + Nicotinamide adenine dinucleotide + Ammonium  (cytosol)
   Genes: WP_090038756.1 or WP_090041318.1
2. NTRARz
   Nitrate + Reduced thioredoxin => H2O + Nitrite + Oxidized thioredoxin  (cytosol)
   Genes: WP_090042626.1

Fructose and mannose metabolism
1. Mannose 1 phosphate guanylyltransferase, EC 2.7.7.13
   GTP + H+ + D-Mannose 1-phosphate => GDP-D-mannose + Diphosphate  (cytosol)
   Genes: WP_090038583.1
2. D sorbitol dehydrogenase  D fructose producing, EC 1.1.1.15
   Nicotinamide adenine dinucleotide + D-Sorbitol => D-Fructose + H+ + Nicotinamide adenine dinucleotide - reduced  (cytosol)
   Genes: WP_090039913.1

Photosynthesis
1. Mehler reaction, EC 1.6.3.2
   H+ + Nicotinamide adenine dinucleotide phosphate - reduced + 0.5 O2 => H2O + Nicotinamide adenine dinucleotide phosphate  (cytosol)
   Genes: WP_090038504.1

Vitamins and Cofactor Biosynthesis
1. 5,10-methylenetetrahydrofolate reductase (FADH2), EC 1.7.99.5
   Flavin adenine dinucleotide reduced + H+ + 5,10-Methylenetetrahydrofolate => 5-Methyltetrahydrofolate + Flavin adenine dinucleotide oxidized  (cytosol)
   Genes: WP_090039603.1

Nicotinate and nicotinamide metabolism
1. NAPRTase, EC 2.4.2.11
   H+ + Nicotinate + 5-Phospho-alpha-D-ribose 1-diphosphate => Nicotinate D-ribonucleotide + Diphosphate  (cytosol)
   Genes: WP_090039501.1

Purine metabolism
1. Nucleoside diphosphate kinase  ATPIDP, EC 2.7.4.6
   ATP + IDP => ADP + ITP  (cytosol)

Biomass and maintenance functions
1. Nucleoside-triphosphatase (ATP), EC 3.6.4.9
   ATP + H2O => ADP + H+ + Phosphate  (cytosol)
   Genes: WP_090038158.1 or WP_090042114.1 or WP_090042841.1
2. ATP maintenance requirement, EC 3.6.1.15, 3.6.1.3, 3.6.1.5
   ATP + H2O => ADP + H+ + Phosphate  (cytosol)
   Genes: none (spontaneous)

Nitrate Reduction Pathway
1. Nitrite Reductase (hydroxylamine forming)
   5 H+ + Nitrite + 2 Ferredoxin (reduced form 4:2) => H2O + 2 Ferredoxin (oxidized form 4:2) + Hydroxylamine  (cytosol)
   Genes: WP_090042649.1 and WP_090042650.1 and WP_090042651.1

Propanoate metabolism
1. Propionyl-CoA carboxylase, EC 6.4.1.3
   ATP + Bicarbonate + Propanoyl-CoA => ADP + H+ + (S)-Methylmalonyl-CoA + Phosphate  (cytosol)
   Genes: WP_090042840.1 or (WP_090042838.1 and WP_090042840.1)

Redox Metabolism
1. Peroxidase (multiple substrates), EC 1.11.1.7
   Hydrogen peroxide + Methanol => Formaldehyde + 2 H2O  (cytosol)
   Genes: WP_090040212.1

Secondary transporters
1. D sorbitol transport in via proton symport
   H+ [extracellular space] + D-Sorbitol [extracellular space] => H+ [cytosol] + D-Sorbitol [cytosol]

Oxidoreduction of electron transfer metabolites
1. Succinyl-coA reductase (NADPH), EC 1.2.1.76
   H+ + Nicotinamide adenine dinucleotide phosphate - reduced + Succinyl-CoA <=> Coenzyme A + Nicotinamide adenine dinucleotide phosphate + Succinic semialdehyde  (cytosol)
   Genes: WP_090041321.1

Lipopolysaccharide biosynthesis
1. DTDP-4-dehydrorhamnose reductase, EC 1.1.1.133
   DTDP-L-rhamnose + Nicotinamide adenine dinucleotide phosphate <=> DTDP-4-dehydro-6-deoxy-L-mannose + H+ + Nicotinamide adenine dinucleotide phosphate - reduced  (cytosol)
   Genes: WP_090039102.1

Thiamine metabolism
1. Thiaminase, EC 3.5.99.2
   H2O + Thiamin => 4-Amino-5-hydroxymethyl-2-methylpyrimidine + 4-Methyl-5-(2-hydroxyethyl)-thiazole + H+  (cytosol)
   Genes: WP_090038802.1

Aminosugar metabolism
1. UDP-N-acetyl-D-glucosamine 2-epimerase (Hydrolysis), EC 5.1.3.7
   H2O + UDP-N-acetyl-D-glucosamine => N-Acetyl-D-mannosamine + H+ + UDP  (cytosol)
   Genes: WP_090041855.1

UREA CYCLE
1. Urease, EC 3.5.1.5
   2 H+ + H2O + Urea => CO2 + 2 Ammonium  (cytosol)

Nucleotides and nucleic acids
1. Uricase, EC 1.7.3.3
   2 H2O + O2 + Urate => Allantoin + CO2 + Hydrogen peroxide  (cytosol)